Fatty acid biosynthesis in Niveispirillum cyanobacteriorum

Class: Lipid metabolism. Proteins placed by automatic annotation (unreviewed entries).

Member: enoyl-[acyl-carrier-protein] reductase (NADH) (EC 1.3.1.9). Genes: C0V82_06445 (A0A2K9NBK6), C0V82_17025 (A0A2K9NIF5)
  a 2,3-saturated acyl-[ACP] + NAD(+) = a (2E)-enoyl-[ACP] + NADH + H(+) [RHEA:10240]
Member: beta-ketoacyl-[acyl-carrier-protein] synthase III (EC 2.3.1.180). Genes: fabH (C0V82_19030, A0A2K9NHA2)
  malonyl-[ACP] + acetyl-CoA + H(+) = 3-oxobutanoyl-[ACP] + CO2 + CoA [RHEA:12080]
Member: 3-oxoacyl-[acyl-carrier-protein] reductase (EC 1.1.1.100). Genes: C0V82_02855 (A0A2K9N892)
  a (3R)-hydroxyacyl-[ACP] + NADP(+) = a 3-oxoacyl-[ACP] + NADPH + H(+) [RHEA:17397]
Member: beta-ketoacyl-[acyl-carrier-protein] synthase I (EC 2.3.1.41); beta-ketoacyl-[acyl-carrier-protein] synthase II (EC 2.3.1.179). Genes: fabF (C0V82_02865, A0A2K9N825)
  a fatty acyl-[ACP] + malonyl-[ACP] + H(+) = a 3-oxoacyl-[ACP] + holo-[ACP] + CO2 [RHEA:22836]
  (9Z)-hexadecenoyl-[ACP] + malonyl-[ACP] + H(+) = 3-oxo-(11Z)-octadecenoyl-[ACP] + holo-[ACP] + CO2 [RHEA:55040]
Other members. Genes: acpP (C0V82_02860, A0A2K9N838), accB (C0V82_04040, A0A2K9N8M2)
